AGORA2 Lachnospiraceae nov ERR1022351: Nucleotide salvage pathway
Organism: Lachnospiraceae nov ERR1022351
4 reactions and 3 genes.
Reactions are grouped by the subsystem they have in other AGORA2 strains.

- Adenine + 5-Phospho-alpha-D-ribose 1-diphosphate => AMP + Diphosphate in the cytoplasm. Adenine Phosphoribosyltransferase (EC 2.4.2.7, 2.4.2.8), encoded by ERR1022351.contigs.RAST.CDS.2660.
- Guanine + 5-Phospho-alpha-D-ribose 1-diphosphate => GMP + Diphosphate in the cytoplasm. Guanine Phosphoribosyltransferase (EC 2.4.2.22, 2.4.2.7, 2.4.2.8), encoded by ERR1022351.contigs.RAST.CDS.926.
- Hypoxanthine + 5-Phospho-alpha-D-ribose 1-diphosphate => IMP + Diphosphate in the cytoplasm. Hypoxanthine Phosphoribosyltransferase (Hypoxanthine) (EC 2.4.2.8), encoded by ERR1022351.contigs.RAST.CDS.926.
- 5-Phospho-alpha-D-ribose 1-diphosphate + uracil => Diphosphate + UMP in the cytoplasm. uracil phosphoribosyltransferase (EC 2.4.2.9), encoded by unknown gene and ERR1022351.contigs.RAST.CDS.1003.

Genes: ERR1022351.contigs.RAST.CDS.2660, ERR1022351.contigs.RAST.CDS.926, ERR1022351.contigs.RAST.CDS.1003